Organism: Arabidopsis lyrata
Source: AlyrataCyc enzyme list, placed on PMN pathways by enzyme name (computationally predicted pathway/genome database)

Reactions in order:
1. H+ + L-serine => ethanolamine + CO2 (EC 4.1.1)
   no enzyme is linked to this step in the database
2. ethanolamine + ATP => H+ + O-phosphoethanolamine + ADP (EC 2.7.1.82)
   enzyme: ethanolamine kinase, encoded by AL6G43400, AL4G20030, AL2G31260, AL2G34180, AL1G48590
3. H+ + O-phosphoethanolamine + CTP => CDP-ethanolamine + diphosphate (EC 2.7.7.14)
   enzyme: ethanolamine-phosphate cytidylyltransferase, encoded by AL4G35950
4. a 1,2-diacyl-sn-glycerol + CDP-ethanolamine => a phosphatidylethanolamine + CMP + H+ (EC 2.7.8.1)
   enzyme: 1,2-diacyl-sn-glycerol ethanolaminephosphotransferase, encoded by AL5G14090, AL990U10010, AL1G25300

Genes (9): AL6G43400, AL4G20030, AL2G31260, AL2G34180, AL1G48590, AL4G35950, AL5G14090, AL990U10010, AL1G25300

Pathway name: phosphatidylethanolamine biosynthesis II

Identifier: PWY4FS-6
Synonyms: Kennedy pathway
Pathway class: Phosphatidylethanolamine Biosynthesis
Evidence in the reference record: computational

Summary (from the reference record of this pathway):
Phospholipids are the major structural components of biological membranes in plants, animals, and yeasts. In plants, phospholipids predominate extra-chloroplast membranes including the plasma membrane, mitochondria membrane, endoplasmic reticulum, and microsomal membrane, with phosphatidylcholine and phosphatidylethanolamine being the major constituents. Phospholipids are mostly synthesized in the endoplasmic reticulum membrane. Once synthesized, they are transported to other phospholipid containing membranes. There are at least three different pathways contribute to phosphatidylethanolamine biosynthesis, the decarboxylation pathway (phosphatidylserine and phosphatidylethanolamine biosynthesis I), the phosphoethanolamine transfer pathway (depicted here), and the base (head group) exchange reaction (a phosphatidylethanolamine + L-serine <=> a phosphatidylserine + ethanolamine). The phosphoethanolamine transfer pathway (this one) is believed to be the major pathway in phosphatidylserine biosynthesis.
